Organism: Segatella baroniae B14. Proteins placed by automatic annotation (unreviewed entries).

Sub-pathway: glycerone phosphate from L-rhamnose
Step 1 of 3: L-rhamnose isomerase (EC 5.3.1.14). Genes: rhaA (PBR_0703, D8DYG3)
  L-rhamnopyranose = L-rhamnulose [RHEA:23160]

Pathway: L-rhamnose degradation (carbohydrate degradation) in Segatella baroniae B14.
